Glycerophospholipid metabolism - Escherichia coli BL21(DE3)
KEGG pathway ebe00564
Organism: Escherichia coli BL21(DE3) (Prokaryotes > Bacteria > Enterobacteria > Escherichia)
Projected from a reference pathway through KEGG orthologs, so not all of it need apply to this organism.
Class: Metabolism > Lipid metabolism

Phosphatidylethanolamine (PE) biosynthesis, PA => PS => PE (module M00093, complete in this genome):
1) Phosphatidate => CDP-diacylglycerol. CTP + Phosphatidate <=> Diphosphate + CDP-diacylglycerol (R01799, EC 2.7.7.41). Catalysed by phosphatidate cytidylyltransferase: cdsA (B21_00172), ynbB (B21_01376).
2) CDP-diacylglycerol => Phosphatidylserine. CDP-diacylglycerol + L-Serine <=> CMP + Phosphatidylserine (R01800, EC 2.7.8.8). Catalysed by CDP-diacylglycerol---serine O-phosphatidyltransferase: pssA (B21_02443).
3) Phosphatidylserine => Phosphatidylethanolamine. Phosphatidylserine <=> Phosphatidylethanolamine + CO2 (R02055, EC 4.1.1.65). Catalysed by phosphatidylserine decarboxylase: psd (B21_03992).

Further reactions:
* 1,2-Diacyl-sn-glycerol => Phosphatidate. ATP + 1,2-Diacyl-sn-glycerol <=> ADP + Phosphatidate (R02240, EC 2.7.1.107). Catalysed by diacylglycerol kinase (ATP): dgkA (B21_03874).
* Phosphatidylcholine => 1-Acyl-sn-glycero-3-phosphocholine. Phosphatidylcholine + H2O <=> 1-Acyl-sn-glycero-3-phosphocholine + Fatty acid (R01315, EC 3.1.1.4). Catalysed by phospholipase A1/A2: pldA (B21_03649).
* Phosphatidylcholine => 2-Acyl-sn-glycero-3-phosphocholine. Phosphatidylcholine + H2O <=> 2-Acyl-sn-glycero-3-phosphocholine + Fatty acid (R01316, EC 3.1.1.32). Catalysed by phospholipase A1/A2: pldA.
* sn-Glycero-3-phosphocholine => sn-Glycerol 3-phosphate + Choline. sn-Glycero-3-phosphocholine + H2O <=> Choline + sn-Glycerol 3-phosphate (R01030, EC 3.1.4.46). Catalysed by glycerophosphoryl diester phosphodiesterase: glpQ (B21_02124), ugpQ (B21_03251).
* sn-Glycerol 3-phosphate <=> Glycerone phosphate. sn-Glycerol 3-phosphate + NAD+ <=> Glycerone phosphate + NADH + H+ (R00842, EC 1.1.1.94). Catalysed by glycerol-3-phosphate dehydrogenase (NAD(P)+): gpsA (B21_03417).
* 1-Acyl-sn-glycerol 3-phosphate => Phosphatidate. Phosphatidate + CoA <=> 1-Acyl-sn-glycerol 3-phosphate + Acyl-CoA (R02241, EC 2.3.1.51). Catalysed by 1-acyl-sn-glycerol-3-phosphate acyltransferase: plsC (B21_02840).
* sn-Glycerol 3-phosphate <=> Glycerone phosphate. sn-Glycerol 3-phosphate + NADP+ <=> Glycerone phosphate + NADPH + H+ (R00844, EC 1.1.1.94). Catalysed by glycerol-3-phosphate dehydrogenase (NAD(P)+): gpsA.
* sn-Glycerol 3-phosphate <=> Glycerone phosphate. sn-Glycerol 3-phosphate + FAD <=> Glycerone phosphate + FADH2 (R00848, EC 1.1.5.3). Catalysed by glycerol-3-phosphate dehydrogenase: glpA (B21_02126), glpD (B21_03229); glycerol-3-phosphate dehydrogenase subunit B: glpB (B21_02127); glycerol-3-phosphate dehydrogenase subunit C: glpC (B21_02128).
* sn-Glycerol 3-phosphate => 1-Acyl-sn-glycerol 3-phosphate. sn-Glycerol 3-phosphate + Acyl-CoA <=> 1-Acyl-sn-glycerol 3-phosphate + CoA (R00851, EC 2.3.1.15). Catalysed by glycerol-3-phosphate O-acyltransferase: plsB (B21_03873).
* sn-Glycerol 3-phosphate => 1-Acyl-sn-glycerol 3-phosphate. Acyl phosphate + sn-Glycerol 3-phosphate <=> 1-Acyl-sn-glycerol 3-phosphate + Orthophosphate (R12241, EC 2.3.1.275). Catalysed by acyl phosphate:glycerol-3-phosphate acyltransferase: ygiH (B21_02879).
* Phosphatidylserine => 2-Acyl-sn-glycero-3-phosphoserine. Phosphatidylserine + H2O <=> 2-Acyl-sn-glycero-3-phosphoserine + Fatty acid (R04034, EC 3.1.1.32). Catalysed by phospholipase A1/A2: pldA.
* Ethanolamine <=> Acetaldehyde. Ethanolamine <=> Acetaldehyde + Ammonia (R00749, EC 4.3.1.7). Catalysed by ethanolamine ammonia-lyase large subunit: eutB (B21_02303); ethanolamine ammonia-lyase small subunit: eutC (B21_02302); ethanolamine utilization protein EutA: eutA (B21_02304).
* Phosphatidylethanolamine => 1-Acyl-sn-glycero-3-phosphoethanolamine. Phosphatidylethanolamine + H2O <=> 1-Acyl-sn-glycero-3-phosphoethanolamine + Fatty acid (R02053, EC 3.1.1.4). Catalysed by phospholipase A1/A2: pldA.
* sn-Glycero-3-phosphoethanolamine => Ethanolamine + sn-Glycerol 3-phosphate. sn-Glycero-3-phosphoethanolamine + H2O <=> Ethanolamine + sn-Glycerol 3-phosphate (R01470, EC 3.1.4.46). Catalysed by glycerophosphoryl diester phosphodiesterase: glpQ, ugpQ.
* Phosphatidylethanolamine => 2-Acyl-sn-glycero-3-phosphoethanolamine. Phosphatidylethanolamine + H2O <=> 2-Acyl-sn-glycero-3-phosphoethanolamine + Fatty acid (R02054, EC 3.1.1.32). Catalysed by phospholipase A1/A2: pldA.
* 2-Acyl-sn-glycero-3-phosphoethanolamine => Phosphatidylethanolamine. Acyl-[acyl-carrier protein] + 2-Acyl-sn-glycero-3-phosphoethanolamine <=> Acyl-carrier protein + Phosphatidylethanolamine (R04864, EC 2.3.1.40). Catalysed by acyl-[acyl-carrier-protein]-phospholipid O-acyltransferase / long-chain-fatty-acid--[acyl-carrier-protein] ligase: aas (B21_02645).
* CDP-diacylglycerol => Phosphatidate. CDP-diacylglycerol + H2O <=> CMP + Phosphatidate (R01797, EC 3.6.1.26). Catalysed by CDP-diacylglycerol pyrophosphatase: cdh (B21_03752).
* CDP-diacylglycerol => Phosphatidylglycerophosphate. CDP-diacylglycerol + sn-Glycerol 3-phosphate <=> CMP + Phosphatidylglycerophosphate (R01801, EC 2.7.8.5). Catalysed by CDP-diacylglycerol---glycerol-3-phosphate 3-phosphatidyltransferase: pgsA (B21_01866).
* Phosphatidylglycerophosphate => Phosphatidylglycerol. Phosphatidylglycerophosphate + H2O <=> Phosphatidylglycerol + Orthophosphate (R02029, EC 3.1.3.27). Catalysed by phosphatidylglycerophosphatase A: pgpA (B21_00370); phosphatidylglycerophosphatase B: pgpB (B21_01266); phosphatidylglycerophosphatase C: yfhB (B21_02418).
* Phosphatidylglycerol => Cardiolipin. 2 Phosphatidylglycerol <=> Cardiolipin + Glycerol (R07390, EC 2.7.8.-). Catalysed by cardiolipin synthase A/B: ybhO (B21_00773), cls (B21_01233).
* Phosphatidylglycerol => Cardiolipin. Phosphatidylglycerol + Phosphatidylethanolamine <=> Cardiolipin + Ethanolamine (R11062, EC 2.7.8.-). Catalysed by cardiolipin synthase C: ymdC (B21_01050).

Other genes on the map:
* pldB (B21_03653): lysophospholipase L(2) [K01048; EC 3.1.1.5]

Compounds on the reference map, across all species:
Acyl-CoA; L-Serine; Acetaldehyde; sn-Glycerol 3-phosphate; Glycerone phosphate; Choline; Phosphatidylcholine; Ethanolamine; CDP-diacylglycerol; CDP-choline; Phosphatidylglycerol; Ethanolamine phosphate; Phosphatidylethanolamine; Phosphatidate; CDP-glycerol; CDP-ethanolamine; Choline phosphate; sn-Glycerol 1-phosphate; 1,2-Diacyl-sn-glycerol; sn-Glycero-3-phosphocholine; 1-Acyl-sn-glycerol 3-phosphate; 1-Phosphatidyl-D-myo-inositol; N-Methylethanolamine phosphate; sn-Glycero-3-phosphoethanolamine; Phosphatidyl-N-methylethanolamine; Acetylcholine; Phosphatidylserine; Acylglycerone phosphate; 1-Acylglycerophosphoinositol; L-Serine-phosphoethanolamine; Phosphatidylglycerophosphate; 2-Acyl-sn-glycerol 3-phosphate; 1-Acyl-sn-glycero-3-phosphocholine; 2-Acyl-sn-glycero-3-phosphocholine; Phosphatidyl-N-dimethylethanolamine; 1-Acyl-sn-glycero-3-phosphoethanolamine; 3-(O-Geranylgeranyl)-sn-glycerol 1-phosphate; 2,3-Bis-(O-geranylgeranyl)-sn-glycerol 1-phosphate; 2-Acyl-sn-glycero-3-phosphoethanolamine; 2-Acyl-sn-glycero-3-phosphoserine; Aminoacyl-phosphatidylglycerol; Cardiolipin; Triethanolamine; Diethanolamine; Phosphodimethylethanolamine; CDP-2,3-bis-(O-geranylgeranyl)-sn-glycerol; 1-Acyl-sn-glycero-3-phosphoserine; 1-Acyl-sn-glycero-3-phosphoglycerol; Monolysocardiolipin; Diacylglycerylhomoserine; Diacylglyceryl-N,N,N-trimethylhomoserine; 2,3-Bis-(O-geranylgeranyl)-sn-glycero-1-phospho-L-serine; 2,3-Bis-(O-phytanyl)-sn-glycerol 1-phosphate; Heptaprenylglyceryl phosphate; Heptaprenylglycerol; Diacetylheptaprenylglycerol

Modules complete in this genome:
* Phosphatidylethanolamine (PE) biosynthesis, PA => PS => PE (M00093)

Related pathways:
* Glycolysis / Gluconeogenesis; Glycine, serine and threonine metabolism; Glycerolipid metabolism; Inositol phosphate metabolism; Ether lipid metabolism; Pyruvate metabolism
